2041044.6 (emmamglass/ProbioticsAndWomensHealth): Terpenoid backbone biosynthesis
Organism: Eubacterium maltosivorans
11 reactions and 10 genes.
The model file names no subsystems; reactions are grouped by the subsystem or pathway that their identifiers have in BiGG, VMH, KEGG or MetaCyc, so a group may be only a fragment of its pathway.
Gene identifiers with a prefix, such as emt:CPZ25_001165, appear to be sequence matches in KEGG and can belong to other species.

reaction | equation | compartment | EC | gene rule | PMID
rxn32619_c: (E)-4-hydroxy-3-methylbut-2-en-1-yl-diphosphate:oxidized ferredoxin | 2-C-methyl-D-erythritol2-4-cyclodiphosphate + 2 H+ + 2 Reducedferredoxin <=> 1-Hydroxy-2-methyl-2-butenyl 4-diphosphate + H2O + 2 Oxidizedferredoxin | cytosol | 1.17.7.1 | emt:CPZ25_001165 | -
rxn26481_c: (E)-4-hydroxy-3-methylbut-2-en-1-yl diphosphate reductase | NADH + H+ + 1-Hydroxy-2-methyl-2-butenyl 4-diphosphate => H2O + NAD + DMAPP | cytosol | 1.17.1.2 | elim:B2M23_19165 or sth:STH1670 | -
rxn38135_c: (2E,6E)-farnesyl diphosphate synthetase | DMAPP + Isopentenyldiphosphate => PPi + H+ + Geranyldiphosphate | cytosol | 2.5.1.1 | elm:ELI_3482 | -
rxn38104_c: (2E,6E)-farnesyl diphosphate synthase | Isopentenyldiphosphate + Geranyldiphosphate => Farnesyldiphosphate + PPi + H+ | cytosol | 2.5.1.10 | elm:ELI_3482 | -
rxn38099_c: Trans,Trans-Farnesyl-Diphosphate:Isopentenyl-Diphosphate Farnesyltranstransferase | Isopentenyldiphosphate + Farnesyldiphosphate => Geranylgeranyl diphosphate + PPi + H+ | cytosol | 2.5.1.29 | elm:ELI_3482 | -
rxn29019_c: Heppp Synthase | 4 Isopentenyldiphosphate + Farnesyldiphosphate => all-trans-Heptaprenyl diphosphate + 4 PPi + 4 H+ | cytosol | 2.5.1.30 | emt:CPZ25_004120 or sth:STH903 | -
rxn19956_c: (E)-4-hydroxy-3-methylbut-2-en-1-yl diphosphate reductase | NADPH + H+ + 1-Hydroxy-2-methyl-2-butenyl 4-diphosphate => H2O + NADP + Isopentenyldiphosphate | cytosol | 1.17.1.2 | elim:B2M23_19165 or sth:STH1670 | -
rxn32376_c: Di-Trans,Poly-Cis-Decaprenyl-Diphosphate:Isopentenyl-Diphosphate | trans,trans,cis-Geranylgeranyl diphosphate + 7 Isopentenyldiphosphate => 7 PPi + 7 H+ + Bactoprenyl diphosphate | cytosol | 2.5.1.31 | emt:CPZ25_001150 | -
rxn27525_c: Cdp-Me Kinase | 4--cytidine5-diphospho-2-C-methyl-D-erythritol + ATP <=> 2-phospho-4--cytidine5-diphospho-2-C-methyl-D-erythritol + ADP + H+ | cytosol | 2.7.1.148 | emt:CPZ25_010590 | -
rxn19646_c: 1-Deoxy-D-xylulose-5-phosphate isomeroreductase | 2-C-methyl-D-erythritol4-phosphate + NADP <=> 1-deoxy-D-xylulose5-phosphate + NADPH + H+ | cytosol | 1.1.1.267 | emt:CPZ25_001495 | -
rxn28646_c: 2-C-methyl-D-erythritol 2,4-cyclodiphosphate synthase | CMP + 2-C-methyl-D-erythritol2-4-cyclodiphosphate => 2-phospho-4--cytidine5-diphospho-2-C-methyl-D-erythritol | cytosol | 4.6.1.12 | emt:CPZ25_010865 | -

Genes: elm:ELI_3482, emt:CPZ25_001150, emt:CPZ25_004120, sth:STH903, emt:CPZ25_001165, emt:CPZ25_010590, elim:B2M23_19165, sth:STH1670, emt:CPZ25_001495, emt:CPZ25_010865